Organism: Brachypodium distachyon
Source: MapMan bin assignment (PLAZA 5.0)

Genes assigned to this bin (2):
- LOC100829595 (peptide deformylase 1A, chloroplastic)
- LOC100821406 (peptide deformylase 1B, chloroplastic)

MapMan bin: Protein biosynthesis > organelle machinery > peptide deformylation > formylmethionine deformylase (PDF)
Identifier: 17.7.6.1
Parent bin: Protein biosynthesis > organelle machinery > peptide deformylation
